Bacillus thuringiensis HD1011

Carbohydrate-active enzymes of this genome, by CAZy family (locus or protein name [GenBank protein]).
Taxonomy ID: 1428
Lineage: cellular organisms; Bacteria; Bacillati; Bacillota; Bacilli; Caryophanales; Bacillaceae; Bacillus; Bacillus cereus group
Glycoside Hydrolases (GH) in 33 proteins; GlycosylTransferases (GT) in 47 proteins; Carbohydrate Esterases (CE) in 12 proteins; Auxiliary Activitys (AA) in 2 proteins; Carbohydrate-Binding Modules (CBM) in 15 proteins

GH1
  BF38_4203 [AJG75843.1]
GH4
  BF38_934 [AJG75701.1]
GH8
  BF38_3850 (Csn45) [AJG74958.1]
GH13
  BF38_5186 (MalL) [AJG76320.1]
  BF38_1664 (GsJ) [AJG75672.1]
  BF38_4648 (AmyS) [AJG76694.1]
  BF38_1879 (TreC) [AJG78385.1]
  BF38_2389 [AJG77812.1]
GH18
  BF38_4896 [AJG76303.1]
GH18+CBM2
  BF38_1678 (Chia1) [AJG79393.1]
GH18+CE4+GT2
  BF38_4588 [AJG74601.1]
GH23
  BF38_5415 [AJG79584.1]
  BF38_2883 [AJG77057.1]
  BF38_4707 [AJG74493.1]
  BF38_6253 [AJG73758.1]
  BF38_4710 [AJG78043.1]
GH25
  BF38_3086 [AJG74797.1]
  BF38_3974 [AJG76868.1]
  BF38_4708 [AJG79087.1]
  BF38_4606 (fragment) [AJG77224.1]
GH73
  BF38_5734 [AJG74107.1]
  BF38_2983 [AJG79270.1]
GH113
  BF38_4448 [AJG76540.1]
GH126
  BF38_948 [AJG75251.1]
GH170
  BF38_2080 [AJG77807.1]
  BF38_2045 [AJG77826.1]
  BF38_2051 [AJG78320.1]
GHnc
  BF38_3186 [AJG77099.1]
GT1
  BF38_3294 [AJG76214.1]
  BF38_3817 [AJG77446.1]
GT2
  BF38_963 [AJG78661.1]
  BF38_2442 [AJG77861.1]
  BF38_5495 [AJG79619.1]
  BF38_2808 [AJG78384.1]
  BF38_1150 [AJG76326.1]
  BF38_5492 (fragment) [AJG79545.1]
  BF38_3477 [AJG74402.1]
  BF38_1155 [AJG76290.1]
  BF38_2438 [AJG78306.1]
  BF38_997 [AJG77211.1]
  BF38_996 [AJG76604.1]
  BF38_4591 [AJG79113.1]
  BF38_5510 [AJG79559.1]
GT2+GT2
  BF38_1738 [AJG78326.1]
  BF38_1735 [AJG74620.1]
  BF38_4174 [AJG77147.1]
  BF38_4681 [AJG75414.1]
  BF38_4177 [AJG77178.1]
  BF38_4178 [AJG76871.1]
GT4
  BF38_1143 [AJG76423.1]
  BF38_2754 (BshA) [AJG74365.1]
  BF38_521 [AJG75992.1]
  BF38_2809 [AJG74847.1]
GT4+GT2
  BF38_1553 [AJG74606.1]
GT5
  BF38_620 (GlgA) [AJG78184.1]
GT26
  BF38_4033 [AJG78206.1]
  BF38_1142 [AJG75628.1]
GT28
  BF38_10 (MurG) [AJG75252.1]
  BF38_5080 (MurG) [AJG77569.1]
  BF38_1741 (UgtP) [AJG78625.1]
GT35
  BF38_619 (GlgP) [AJG75137.1]
GT51
  BF38_2768 [AJG75651.1]
  BF38_1790 [AJG76685.1]
  BF38_2310 [AJG76574.1]
  BF38_2673 [AJG78974.1]
  BF38_1097 [AJG76130.1]
  BF38_3535 [AJG76278.1]
GT119
  BF38_5081 (FtsW) [AJG79342.1]
  BF38_5118 (FtsW) [AJG76579.1]
  BF38_5327 [AJG77862.1]
  BF38_2437 [AJG76519.1]
GT121
  BF38_2807 [AJG79233.1]
GTnc
  BF38_4677 (fragment) [AJG77892.1]
CE4
  BF38_4099 [AJG75896.1]
  BF38_1720 (PdaA) [AJG75545.1]
  BF38_1388 (PdaB) [AJG76606.1]
  BF38_929 [AJG76382.1]
  BF38_3000 [AJG75309.1]
  BF38_3178 [AJG75829.1]
  BF38_4794 (PdaB) [AJG76980.1]
  BF38_3191 [AJG78108.1]
  BF38_4975 [AJG78640.1]
CE9
  BF38_5227 (NagA) [AJG74360.1]
CE14
  BF38_2753 (Bshb1) [AJG78785.1]
AA10
  BF38_3995 (CbP) [AJG75040.1]
AA10+CBM5
  BF38_3964 [AJG78342.1]
CBM34+GH13
  BF38_5185 (NplT) [AJG79444.1]
CBM41+CBM48+GH13
  BF38_3903 (PulA) [AJG77357.1]
CBM48+GH13
  BF38_623 (GlgB) [AJG77992.1]
CBM50
  BF38_180 (SafA) [AJG78905.1]
  BF38_212 (SpoviD) [AJG74631.1]
  BF38_2698 [AJG75235.1]
  BF38_2705 [AJG76095.1]
CBM50+CBM50
  BF38_4932 [AJG77781.1]
CBM50+CBM50+GH18
  BF38_4784 [AJG75933.1]
CBM68+CBM48+GH13
  BF38_464 (PulA) [AJG76976.1]
CBM92
  BF38_4426 [AJG78679.1]